Toluene degradation - Janibacter limosus
KEGG pathway jli00623
Organism: Janibacter limosus (Prokaryotes > Bacteria > Actinomycetota > Janibacter)
Projected from a reference pathway through KEGG orthologs, so not all of it need apply to this organism.
Only part of this genome's gene assignments is listed here.
Class: Metabolism > Xenobiotics biodegradation and metabolism

[Reactions]
- Toluene => o-Cresol. Toluene + Oxygen + NADH + H+ <=> o-Cresol + NAD+ + H2O (R03560, EC 1.14.13.243). Catalysed by phenol/toluene 2-monooxygenase (NADH) P3/A3: EXU32_15395; phenol/toluene 2-monooxygenase (NADH) P1/A1: EXU32_15405; phenol/toluene 2-monooxygenase (NADH) P2/A2: EXU32_15400; phenol/toluene 2-monooxygenase (NADH) P4/A4: EXU32_15390; phenol/toluene 2-monooxygenase (NADH) P5/A5: EXU32_15385.
- o-Cresol => 2,3-Dihydroxytoluene. o-Cresol + Oxygen + NADH + H+ <=> 2,3-Dihydroxytoluene + NAD+ + H2O (R03608, EC 1.14.13.243). Catalysed by phenol/toluene 2-monooxygenase (NADH) P3/A3: EXU32_15395; phenol/toluene 2-monooxygenase (NADH) P1/A1: EXU32_15405; phenol/toluene 2-monooxygenase (NADH) P2/A2: EXU32_15400; phenol/toluene 2-monooxygenase (NADH) P4/A4: EXU32_15390; phenol/toluene 2-monooxygenase (NADH) P5/A5: EXU32_15385.
- 3-Chloro-2-methyldienelactone => 3-Chloro-2-methylmaleylacetate. 3-Chloro-2-methyldienelactone + H2O <=> 3-Chloro-2-methylmaleylacetate (R09220, EC 3.1.1.45). Catalysed by carboxymethylenebutenolidase: EXU32_00470, EXU32_04960.
- 2-Chloro-5-methyl-cis-dienelactone => 2-Chloro-5-methylmaleylacetate. 2-Chloro-5-methyl-cis-dienelactone + H2O <=> 2-Chloro-5-methylmaleylacetate (R09222, EC 3.1.1.45). Catalysed by carboxymethylenebutenolidase: EXU32_00470, EXU32_04960.
